# DNA damage response > homologous recombination repair (HR) > BRCC DNA-damage response complex > component RAD51

Organism: Schrenkiella parvula
Source: MapMan bin assignment (PLAZA 5.0)

Genes assigned to this bin (1):
- Sp6g23680

Identifier: 14.3.2.4
Parent bin: DNA damage response > homologous recombination repair (HR) > BRCC DNA-damage response complex
